Carbohydrate-active enzymes of one genome, by CAZy family (locus or protein name [GenBank protein]).
GlycosylTransferases (GT) in 5 proteins; Carbohydrate Esterases (CE) in 1 proteins

GT2
  WMELPLUS_00376 [CAI5594031.1]
GT4
  WMELPLUS_00634 (MshA) [CAI5594269.1]
GT28
  WMELPLUS_00333 (MurG) [CAI5593989.1]
GT119
  WMELPLUS_01147 (MrdB) [CAI5594740.1]
  WMELPLUS_00491 (FtsW) [CAI5594134.1]
CE4
  WMELPLUS_00750 [CAI5594378.1]

Together, these records describe Wolbachia endosymbiont of Drosophila melanogaster wMelPlus.